# Viral life cycle - HIV-1 - Dictyostelium purpureum (cellular slime mold)
KEGG pathway dpp03250
Organism: Dictyostelium purpureum (cellular slime mold) (Eukaryotes > Protists > Amoebozoa > Dictyostelia)
Projected from a reference pathway through KEGG orthologs, so not all of it need apply to this organism.
Class: Genetic Information Processing > Information processing in viruses

[Interactions and regulation (reference wiring, genes placed by orthology)]
  ranA/ranB binds DICPUDRAFT_46785 [XPO1].

[Genes]
  DICPUDRAFT_26398: histone acetyl transferase [K06062; EC 2.3.1.48]
  ranA (DICPUDRAFT_150415): ranA, RAN GTPase [K07936]
  ranB (DICPUDRAFT_29152): ranB, RAN GTPase [K07936]
  DICPUDRAFT_157953: hypothetical protein [K09578; EC 5.2.1.8]
  DICPUDRAFT_84008: hypothetical protein [K11648]
  DICPUDRAFT_155276: hypothetical protein [K12183]
  DICPUDRAFT_56026: hypothetical protein [K12194]
  DICPUDRAFT_11107: hypothetical protein [K12195]
  DICPUDRAFT_46137: hypothetical protein [K12196]
  DICPUDRAFT_149310: hypothetical protein [K12200]
  DICPUDRAFT_46785: hypothetical protein [K14290]
